Organism: Bactrocera dorsalis. Proteins placed by automatic annotation (unreviewed entries).

Sub-pathway: XMP from IMP
Step 1 of 1: IMP dehydrogenase (EC 1.1.1.205). Genes: LOC105228611 (A0A6I9VBL6)
  IMP + NAD(+) + H2O = XMP + NADH + H(+) [RHEA:11708]

Pathway: XMP biosynthesis via de novo pathway (purine metabolism) in Bactrocera dorsalis.
